Cd300ld
Organism: Mus musculus (translated from human by orthology)
Evidence: text mining, prediction, high-throughput screens or automatic expansion of pathway diagrams; not curated as such by hand
Identifier: Q8VCH2
Protein name: CMRF35-like molecule 5

Text-mined or predicted regulation:
- Transcription factors without a cited paper, each regulates transcription of Cd300ld: Cebpa, Ctcf, Esr1, Mitf [PAZAR, DoRothEA confidence D]